Prephenate biosynthesis in Rudanella paleaurantiibacter

Class: Metabolic intermediate biosynthesis. Proteins placed by automatic annotation (unreviewed entries).

Sub-pathway: prephenate from chorismate
Step 1 of 1: chorismate mutase (EC 5.4.99.5); prephenate dehydratase (EC 4.2.1.51). Genes: pheA (F5984_13435, A0A7J5TYE9)
  chorismate = prephenate [RHEA:13897]
  prephenate + H(+) = 3-phenylpyruvate + CO2 + H2O [RHEA:21648]
